RNA processing > pre-mRNA splicing > U2-type-intron-specific major spliceosome > U2 small nuclear ribonucleoprotein particle (snRNP) > U2AF pre-RNA splicing auxiliary factor heterodimer
Dioscorea dumetorum, MapMan bin assignment (PLAZA 5.0)

Identifier: 16.2.1.2.11
Parent bin: RNA processing > pre-mRNA splicing > U2-type-intron-specific major spliceosome > U2 small nuclear ribonucleoprotein particle (snRNP)
Child terms with annotated genes: RNA processing > pre-mRNA splicing > U2-type-intron-specific major spliceosome > U2 small nuclear ribonucleoprotein particle (snRNP) > U2AF pre-RNA splicing auxiliary factor heterodimer > small subunit U2AF1/U2AF35 (2); RNA processing > pre-mRNA splicing > U2-type-intron-specific major spliceosome > U2 small nuclear ribonucleoprotein particle (snRNP) > U2AF pre-RNA splicing auxiliary factor heterodimer > large subunit U2AF2/U2AF65 (1)

RNA processing > pre-mRNA splicing > U2-type-intron-specific major spliceosome > U2 small nuclear ribonucleoprotein particle (snRNP) > U2AF pre-RNA splicing auxiliary factor heterodimer > small subunit U2AF1/U2AF35 (2):
- DDU775G0079
- DDU556G0333

RNA processing > pre-mRNA splicing > U2-type-intron-specific major spliceosome > U2 small nuclear ribonucleoprotein particle (snRNP) > U2AF pre-RNA splicing auxiliary factor heterodimer > large subunit U2AF2/U2AF65 (1):
DDU693G0691
